# Ribosome - Quillaja saponaria (soapbark tree)
KEGG pathway qsa03010
Organism: Quillaja saponaria (soapbark tree) (Eukaryotes > Plants > Eudicots > Quillaja family)
Derived from the reference map by orthology, which does not show that the pathway is active here.
Class: Genetic Information Processing > Translation

## Genes
* O6P43_008053: 30S ribosomal protein S1 [K02945]
* O6P43_003715: 30S ribosomal protein S1, chloroplastic [K02945]
* O6P43_021900: 30S ribosomal protein S1, chloroplastic [K02945]
* O6P43_034672: 30S ribosomal protein S2, chloroplastic [K02967]
* O6P43_035053: 30S ribosomal protein S2, chloroplastic [K02967]
* O6P43_035172: 30S ribosomal protein S2, chloroplastic [K02967]
* O6P43_035284: 30S ribosomal protein S2, chloroplastic [K02967]
* O6P43_035398: 30S ribosomal protein S2, chloroplastic [K02967]
* O6P43_035531: 30S ribosomal protein S2, chloroplastic [K02967]
* O6P43_035587: 30S ribosomal protein S2, chloroplastic [K02967]
* O6P43_035691: 30S ribosomal protein S2, chloroplastic [K02967]
* O6P43_035992: 30S ribosomal protein S2, chloroplastic [K02967]
* O6P43_034608: 30S ribosomal protein S3, chloroplastic [K02982]
* O6P43_034705: 30S ribosomal protein S3, chloroplastic [K02982]
* O6P43_034722: 30S ribosomal protein S3, chloroplastic [K02982]
* O6P43_034804: 30S ribosomal protein S3, chloroplastic [K02982]
* O6P43_034923: 30S ribosomal protein S3, chloroplastic [K02982]
* O6P43_034981: 30S ribosomal protein S3, chloroplastic [K02982]
* O6P43_034992: 30S ribosomal protein S3, chloroplastic [K02982]
* O6P43_035094: 30S ribosomal protein S3, chloroplastic [K02982]
* O6P43_035120: 30S ribosomal protein S3, chloroplastic [K02982]
* O6P43_035132: 30S ribosomal protein S3, chloroplastic [K02982]
* O6P43_035158: 30S ribosomal protein S3, chloroplastic [K02982]
* O6P43_035193: 30S ribosomal protein S3, chloroplastic [K02982]
* O6P43_035280: 30S ribosomal protein S3, chloroplastic [K02982]
* O6P43_035310: 30S ribosomal protein S3, chloroplastic [K02982]
* O6P43_035359: 30S ribosomal protein S3, chloroplastic [K02982]
* O6P43_035674: 30S ribosomal protein S3, chloroplastic [K02982]
* O6P43_035749: 30S ribosomal protein S3, chloroplastic [K02982]
* O6P43_035784: 30S ribosomal protein S3, chloroplastic [K02982]
* O6P43_034898: 30S ribosomal protein S4, chloroplastic [K02986]
* O6P43_035162: 30S ribosomal protein S4, chloroplastic [K02986]
* O6P43_035898: 30S ribosomal protein S4, chloroplastic [K02986]
* O6P43_035913: 30S ribosomal protein S4, chloroplastic [K02986]
* O6P43_012664: putative 30S ribosomal protein S5 [K02988]
* O6P43_030182: putative 30S ribosomal protein S5 [K02988]
* O6P43_003028: Ribosomal protein S6 [K02990]
* O6P43_012720: Ribosomal protein S6 [K02990]
* O6P43_005123: 30S ribosomal protein S6 alpha, chloroplastic [K02990]
* O6P43_034589: 30S ribosomal protein S7, chloroplastic [K02992]
* O6P43_034614: 30S ribosomal protein S7, chloroplastic [K02992]
* O6P43_034625: 30S ribosomal protein S7, chloroplastic [K02992]
* O6P43_034639: 30S ribosomal protein S7, chloroplastic [K02992]
* O6P43_034663: 30S ribosomal protein S7, chloroplastic [K02992]
* O6P43_034677: 30S ribosomal protein S7, chloroplastic [K02992]
* O6P43_034689: 30S ribosomal protein S7, chloroplastic [K02992]
* O6P43_034699: 30S ribosomal protein S7, chloroplastic [K02992]
* O6P43_034712: 30S ribosomal protein S7, chloroplastic [K02992]
* O6P43_034728: 30S ribosomal protein S7, chloroplastic [K02992]
* O6P43_034733: 30S ribosomal protein S7, chloroplastic [K02992]
* O6P43_034742: 30S ribosomal protein S7, chloroplastic [K02992]
* O6P43_034750: 30S ribosomal protein S7, chloroplastic [K02992]
* O6P43_034763: 30S ribosomal protein S7, chloroplastic [K02992]
* O6P43_034774: 30S ribosomal protein S7, chloroplastic [K02992]
* O6P43_034784: 30S ribosomal protein S7, chloroplastic [K02992]
* O6P43_034790: 30S ribosomal protein S7, chloroplastic [K02992]
* O6P43_034798: 30S ribosomal protein S7, chloroplastic [K02992]
* O6P43_034812: 30S ribosomal protein S7, chloroplastic [K02992]
* O6P43_034827: 30S ribosomal protein S7, chloroplastic [K02992]
* O6P43_034851: 30S ribosomal protein S7, chloroplastic [K02992]
* O6P43_034877: 30S ribosomal protein S7, chloroplastic [K02992]
* O6P43_034884: 30S ribosomal protein S7, chloroplastic [K02992]
* O6P43_034890: 30S ribosomal protein S7, chloroplastic [K02992]
* O6P43_034905: 30S ribosomal protein S7, chloroplastic [K02992]
* O6P43_034908: 30S ribosomal protein S7, chloroplastic [K02992]
* O6P43_034915: 30S ribosomal protein S7, chloroplastic [K02992]
* O6P43_034930: 30S ribosomal protein S7, chloroplastic [K02992]
* O6P43_034938: 30S ribosomal protein S7, chloroplastic [K02992]
* O6P43_034946: 30S ribosomal protein S7, chloroplastic [K02992]
* O6P43_034987: 30S ribosomal protein S7, chloroplastic [K02992]
* O6P43_034999: 30S ribosomal protein S7, chloroplastic [K02992]
* O6P43_035016: 30S ribosomal protein S7, chloroplastic [K02992]
* O6P43_035027: 30S ribosomal protein S7, chloroplastic [K02992]
* O6P43_035033: 30S ribosomal protein S7, chloroplastic [K02992]
* O6P43_035038: 30S ribosomal protein S7, chloroplastic [K02992]
* O6P43_035044: 30S ribosomal protein S7, chloroplastic [K02992]
* O6P43_035045: 30S ribosomal protein S7, chloroplastic [K02992]
* O6P43_035077: 30S ribosomal protein S7, chloroplastic [K02992]
* O6P43_035114: 30S ribosomal protein S7, chloroplastic [K02992]
* O6P43_035124: 30S ribosomal protein S7, chloroplastic [K02992]
* O6P43_035135: 30S ribosomal protein S7, chloroplastic [K02992]
* O6P43_035185: 30S ribosomal protein S7, chloroplastic [K02992]
* O6P43_035206: 30S ribosomal protein S7, chloroplastic [K02992]
* O6P43_035214: 30S ribosomal protein S7, chloroplastic [K02992]
* O6P43_035217: 30S ribosomal protein S7, chloroplastic [K02992]
* O6P43_035229: 30S ribosomal protein S7, chloroplastic [K02992]
* O6P43_035237: 30S ribosomal protein S7, chloroplastic [K02992]
* O6P43_035246: 30S ribosomal protein S7, chloroplastic [K02992]
* O6P43_035258: 30S ribosomal protein S7, chloroplastic [K02992]
* O6P43_035317: 30S ribosomal protein S7, chloroplastic [K02992]
* O6P43_035354: 30S ribosomal protein S7, chloroplastic [K02992]
* O6P43_035365: 30S ribosomal protein S7, chloroplastic [K02992]
* O6P43_035376: 30S ribosomal protein S7, chloroplastic [K02992]
* O6P43_035386: 30S ribosomal protein S7, chloroplastic [K02992]
* O6P43_035402: 30S ribosomal protein S7, chloroplastic [K02992]
* O6P43_035420: 30S ribosomal protein S7, chloroplastic [K02992]
* O6P43_035427: 30S ribosomal protein S7, chloroplastic [K02992]
* O6P43_035440: 30S ribosomal protein S7, chloroplastic [K02992]
* O6P43_035447: 30S ribosomal protein S7, chloroplastic [K02992]
* O6P43_035459: 30S ribosomal protein S7, chloroplastic [K02992]
* O6P43_035463: 30S ribosomal protein S7, chloroplastic [K02992]
* O6P43_035477: 30S ribosomal protein S7, chloroplastic [K02992]
* O6P43_035488: 30S ribosomal protein S7, chloroplastic [K02992]
* O6P43_035504: 30S ribosomal protein S7, chloroplastic [K02992]
* O6P43_035512: 30S ribosomal protein S7, chloroplastic [K02992]
* O6P43_035527: 30S ribosomal protein S7, chloroplastic [K02992]
* O6P43_035543: 30S ribosomal protein S7, chloroplastic [K02992]
* O6P43_035565: 30S ribosomal protein S7, chloroplastic [K02992]
* O6P43_035582: 30S ribosomal protein S7, chloroplastic [K02992]
* O6P43_035616: 30S ribosomal protein S7, chloroplastic [K02992]
* O6P43_035632: 30S ribosomal protein S7, chloroplastic [K02992]
* O6P43_035639: 30S ribosomal protein S7, chloroplastic [K02992]
* O6P43_035660: 30S ribosomal protein S7, chloroplastic [K02992]
* O6P43_035679: 30S ribosomal protein S7, chloroplastic [K02992]
* O6P43_035699: 30S ribosomal protein S7, chloroplastic [K02992]
* O6P43_035715: 30S ribosomal protein S7, chloroplastic [K02992]
* O6P43_035741: 30S ribosomal protein S7, chloroplastic [K02992]
* O6P43_035753: 30S ribosomal protein S7, chloroplastic [K02992]
* O6P43_035769: 30S ribosomal protein S7, chloroplastic [K02992]
* O6P43_035815: 30S ribosomal protein S7, chloroplastic [K02992]
* O6P43_035822: 30S ribosomal protein S7, chloroplastic [K02992]
* O6P43_035825: 30S ribosomal protein S7, chloroplastic [K02992]
* O6P43_035836: 30S ribosomal protein S7, chloroplastic [K02992]
* O6P43_035839: 30S ribosomal protein S7, chloroplastic [K02992]
* O6P43_035844: 30S ribosomal protein S7, chloroplastic [K02992]
* O6P43_035848: 30S ribosomal protein S7, chloroplastic [K02992]
* O6P43_035905: 30S ribosomal protein S7, chloroplastic [K02992]
* O6P43_035936: 30S ribosomal protein S7, chloroplastic [K02992]
* O6P43_025771: Ribosomal protein S7 [K02992]
* O6P43_026010: 30S ribosomal protein S7, chloroplastic [K02992]
* O6P43_011365: 30S ribosomal protein S7, chloroplastic [K02992]
* O6P43_008174: Ribosomal protein S9 [K02996]
* O6P43_018855: 30S ribosomal protein S9, chloroplastic [K02996]
* O6P43_013578: Ribosomal protein S10 [K02946]
* O6P43_021290: Ribosomal protein S10 [K02946]
* O6P43_034720: 30S ribosomal protein S11, chloroplastic [K02948]
* O6P43_035122: 30S ribosomal protein S11, chloroplastic [K02948]
* O6P43_035161: 30S ribosomal protein S11, chloroplastic [K02948]
* O6P43_035313: 30S ribosomal protein S11, chloroplastic [K02948]
* O6P43_035481: 30S ribosomal protein S11, chloroplastic [K02948]
* O6P43_035575: 30S ribosomal protein S11, chloroplastic [K02948]
* O6P43_035672: 30S ribosomal protein S11, chloroplastic [K02948]
* O6P43_035735: 30S ribosomal protein S11, chloroplastic [K02948]
* O6P43_035752: 30S ribosomal protein S11, chloroplastic [K02948]
* O6P43_036012: 30S ribosomal protein S11, chloroplastic [K02948]
* O6P43_006067: 30S ribosomal protein S11, chloroplastic [K02948]
* O6P43_006069: 30S ribosomal protein S11, chloroplastic [K02948]
* O6P43_034590: 30S ribosomal protein S12, chloroplastic [K02950]
* O6P43_034615: 30S ribosomal protein S12, chloroplastic [K02950]
* O6P43_034626: 30S ribosomal protein S12, chloroplastic [K02950]
* O6P43_034638: 30S ribosomal protein S12, chloroplastic [K02950]
* O6P43_034662: 30S ribosomal protein S12, chloroplastic [K02950]
* O6P43_034676: 30S ribosomal protein S12, chloroplastic [K02950]
* O6P43_034690: 30S ribosomal protein S12, chloroplastic [K02950]
* O6P43_034698: 30S ribosomal protein S12, chloroplastic [K02950]
* O6P43_034711: 30S ribosomal protein S12, chloroplastic [K02950]
* O6P43_034729: 30S ribosomal protein S12, chloroplastic [K02950]
* O6P43_034734: 30S ribosomal protein S12, chloroplastic [K02950]
* O6P43_034743: 30S ribosomal protein S12, chloroplastic [K02950]
* O6P43_034751: 30S ribosomal protein S12, chloroplastic [K02950]
* O6P43_034764: 30S ribosomal protein S12, chloroplastic [K02950]
* O6P43_034775: 30S ribosomal protein S12, chloroplastic [K02950]
* O6P43_034783: 30S ribosomal protein S12, chloroplastic [K02950]
* O6P43_034789: 30S ribosomal protein S12, chloroplastic [K02950]
* O6P43_034797: 30S ribosomal protein S12, chloroplastic [K02950]
* O6P43_034813: 30S ribosomal protein S12, chloroplastic [K02950]
* O6P43_034838: 30S ribosomal protein S12, chloroplastic [K02950]
* O6P43_034850: 30S ribosomal protein S12, chloroplastic [K02950]
* O6P43_034876: 30S ribosomal protein S12, chloroplastic [K02950]
* O6P43_034885: 30S ribosomal protein S12, chloroplastic [K02950]
* O6P43_034889: 30S ribosomal protein S12, chloroplastic [K02950]
* O6P43_034904: 30S ribosomal protein S12, chloroplastic [K02950]
* O6P43_034914: 30S ribosomal protein S12, chloroplastic [K02950]
* O6P43_034939: 30S ribosomal protein S12, chloroplastic [K02950]
* O6P43_034947: 30S ribosomal protein S12, chloroplastic [K02950]
* O6P43_034986: 30S ribosomal protein S12, chloroplastic [K02950]
* O6P43_035015: 30S ribosomal protein S12, chloroplastic [K02950]
* O6P43_035028: 30S ribosomal protein S12, chloroplastic [K02950]
* O6P43_035034: 30S ribosomal protein S12, chloroplastic [K02950]
* O6P43_035064: 30S ribosomal protein S12, chloroplastic [K02950]
* O6P43_035076: 30S ribosomal protein S12, chloroplastic [K02950]
* O6P43_035115: 30S ribosomal protein S12, chloroplastic [K02950]
* O6P43_035123: 30S ribosomal protein S12, chloroplastic [K02950]
* O6P43_035208: 30S ribosomal protein S12, chloroplastic [K02950]
* O6P43_035215: 30S ribosomal protein S12, chloroplastic [K02950]
* O6P43_035230: 30S ribosomal protein S12, chloroplastic [K02950]
* O6P43_035238: 30S ribosomal protein S12, chloroplastic [K02950]
* O6P43_035247: 30S ribosomal protein S12, chloroplastic [K02950]
* O6P43_035273: 30S ribosomal protein S12, chloroplastic [K02950]
* O6P43_035288: 30S ribosomal protein S12, chloroplastic [K02950]
* O6P43_035298: 30S ribosomal protein S12, chloroplastic [K02950]
* O6P43_035318: 30S ribosomal protein S12, chloroplastic [K02950]
* O6P43_035355: 30S ribosomal protein S12, chloroplastic [K02950]
* O6P43_035366: 30S ribosomal protein S12, chloroplastic [K02950]
* O6P43_035377: 30S ribosomal protein S12, chloroplastic [K02950]
* O6P43_035403: 30S ribosomal protein S12, chloroplastic [K02950]
* O6P43_035421: 30S ribosomal protein S12, chloroplastic [K02950]
* O6P43_035428: 30S ribosomal protein S12, chloroplastic [K02950]
* O6P43_035441: 30S ribosomal protein S12, chloroplastic [K02950]
* O6P43_035446: 30S ribosomal protein S12, chloroplastic [K02950]
* O6P43_035458: 30S ribosomal protein S12, chloroplastic [K02950]
* O6P43_035464: 30S ribosomal protein S12, chloroplastic [K02950]
* O6P43_035478: 30S ribosomal protein S12, chloroplastic [K02950]
* O6P43_035487: 30S ribosomal protein S12, chloroplastic [K02950]
* O6P43_035505: 30S ribosomal protein S12, chloroplastic [K02950]
* O6P43_035513: 30S ribosomal protein S12, chloroplastic [K02950]
* O6P43_035542: 30S ribosomal protein S12, chloroplastic [K02950]
* O6P43_035566: 30S ribosomal protein S12, chloroplastic [K02950]
* O6P43_035583: 30S ribosomal protein S12, chloroplastic [K02950]
* O6P43_035617: 30S ribosomal protein S12, chloroplastic [K02950]
* O6P43_035631: 30S ribosomal protein S12, chloroplastic [K02950]
* O6P43_035659: 30S ribosomal protein S12, chloroplastic [K02950]
* O6P43_035680: 30S ribosomal protein S12, chloroplastic [K02950]
* O6P43_035700: 30S ribosomal protein S12, chloroplastic [K02950]
* O6P43_035716: 30S ribosomal protein S12, chloroplastic [K02950]
* O6P43_035754: 30S ribosomal protein S12, chloroplastic [K02950]
* O6P43_035768: 30S ribosomal protein S12, chloroplastic [K02950]
* O6P43_035816: 30S ribosomal protein S12, chloroplastic [K02950]
* O6P43_035819: 30S ribosomal protein S12, chloroplastic [K02950]
* O6P43_035823: 30S ribosomal protein S12, chloroplastic [K02950]
* O6P43_035826: 30S ribosomal protein S12, chloroplastic [K02950]
* O6P43_035828: 30S ribosomal protein S12, chloroplastic [K02950]
* O6P43_035835: 30S ribosomal protein S12, chloroplastic [K02950]
* O6P43_035843: 30S ribosomal protein S12, chloroplastic [K02950]
* O6P43_035847: 30S ribosomal protein S12, chloroplastic [K02950]
* O6P43_035906: 30S ribosomal protein S12, chloroplastic [K02950]
* O6P43_035996: 30S ribosomal protein S12, chloroplastic [K02950]
* O6P43_026009: 30S ribosomal protein S12, chloroplastic [K02950]
* O6P43_025391: Ribosomal protein S13 [K02952]
* O6P43_013879: 30S ribosomal protein S13 [K02952]
* O6P43_015232: Ribosomal protein S13 [K02952]
* O6P43_035497: 30S ribosomal protein S14, chloroplastic [K02954]
* O6P43_035763: 30S ribosomal protein S14, chloroplastic [K02954]
* O6P43_002743: 30s ribosomal protein s16, chloroplastic [K02959]
* O6P43_019704: 30s ribosomal protein s16, chloroplastic [K02959]
* O6P43_015245: 30s ribosomal protein s16, chloroplastic [K02959]
* O6P43_018164: 30S ribosomal protein S17, chloroplastic [K02961]
* O6P43_008958: 30S ribosomal protein S17 [K02961]
* O6P43_027758: 30S ribosomal protein S17 chloroplastic [K02961]
* O6P43_004627: 30S ribosomal protein S17-like [K02961]
* O6P43_010039: Ribosomal protein S19 [K02965]
* O6P43_000992: 30S ribosomal protein S20, chloroplastic [K02968]
* O6P43_029133: 30S ribosomal protein S20, chloroplastic [K02968]
* O6P43_030518: Ribosomal protein S21 family protein [K02970]
* O6P43_023152: Ribosomal protein S21 family protein [K02970]
* O6P43_010462: 40S ribosomal protein s2 [K02981]
* O6P43_002561: 40S ribosomal protein s2 [K02981]
* O6P43_027570: 40S ribosomal S3-like protein [K02985]
* O6P43_027571: 40S ribosomal protein S3 [K02985]
* O6P43_018361: 40S ribosomal protein S3 [K02985]
* O6P43_002681: 40S ribosomal protein S3 [K02985]
* O6P43_003325: 40S ribosomal protein S3a [K02984]
* O6P43_021537: 40S ribosomal protein S3a [K02984]
* O6P43_016553: 40S ribosomal protein S4 [K02987]
* O6P43_026274: 40S ribosomal protein S4 [K02987]
* O6P43_026275: 40S ribosomal protein S4 [K02987]
* O6P43_013810: 40S ribosomal protein S4 [K02987]
* O6P43_009425: 40S ribosomal protein S5 [K02989]
* O6P43_009867: 40S ribosomal protein S5 [K02989]
* O6P43_020498: 40S ribosomal protein S5 [K02989]
* O6P43_005778: 40S ribosomal protein S5 [K02989]
* O6P43_012383: 40S ribosomal protein S6 [K02991]
* O6P43_003790: 40S ribosomal protein S6 [K02991]
* O6P43_031633: 40S ribosomal protein S6 [K02991]
* O6P43_008566: 40S ribosomal protein S7 [K02993]
* O6P43_009291: 40S ribosomal protein S7 [K02993]
* O6P43_005101: 40S ribosomal protein S7 [K02993]
* O6P43_005617: 40S ribosomal protein S7 [K02993]
* O6P43_016945: 40S ribosomal protein S8 [K02995]
* O6P43_026713: 40S ribosomal protein S8 [K02995]
* O6P43_013623: 40S ribosomal protein S8 [K02995]
* O6P43_021248: 40S ribosomal protein S8 [K02995]
* O6P43_023672: putative 40S ribosomal protein S9 [K02997]
* O6P43_025443: putative 40S ribosomal protein S9 [K02997]
* O6P43_001943: putative 40S ribosomal protein S9 [K02997]
* O6P43_022828: putative 40S ribosomal protein S9 [K02997]
* O6P43_033035: putative 40S ribosomal protein S9 [K02997]
* O6P43_024145: Myb transcription factor [K02947]
* O6P43_008154: 40S ribosomal protein S10 [K02947]
* O6P43_004259: 40S ribosomal protein S10 [K02947]
* O6P43_023325: 40S ribosomal protein S10 [K02947]
* O6P43_019265: 40S ribosomal protein S11-like [K02949]
* O6P43_020862: 40S ribosomal protein S11-like [K02949]
* O6P43_014608: 40S ribosomal protein S11-like [K02949]
* O6P43_015727: 40S ribosomal protein S11-like [K02949]
* O6P43_017949: 40S ribosomal protein S12 [K02951]
* O6P43_003001: 40S ribosomal protein S12 [K02951]
* O6P43_022176: 40S ribosomal protein S12 [K02951]
* O6P43_017446: 40S ribosomal protein S13 [K02953]
* O6P43_024292: 40S ribosomal protein S13 [K02953]
* O6P43_027085: 40S ribosomal protein S13 [K02953]
* O6P43_029936: 40S ribosomal protein S13 [K02953]
* O6P43_029937: 40S ribosomal protein S13 [K02953]
* O6P43_000482: 40S ribosomal protein S14 [K02955]
* O6P43_028543: 40S ribosomal protein S14 [K02955]
* O6P43_012957: 40S ribosomal protein S14 [K02955]
* O6P43_032114: 40S ribosomal protein S14 [K02955]
* O6P43_010551: 40S ribosomal protein S15-like [K02958]
* O6P43_003270: 40S ribosomal protein S15-like protein [K02958]
* O6P43_021476: 40S ribosomal protein S15 [K02958]
* O6P43_006944: 40S ribosomal protein S15-like [K02958]
* O6P43_007828: 40S ribosomal protein S15a [K02957]
* O6P43_010393: 40S ribosomal protein S15a [K02957]
* O6P43_003925: 40S ribosomal protein S15a [K02957]
* O6P43_005692: 40S ribosomal protein S15a [K02957]
* O6P43_005693: 40S ribosomal protein S15a [K02957]
* O6P43_005694: 40S ribosomal protein S15a [K02957]
* O6P43_006770: 40S ribosomal protein S15a [K02957]
* O6P43_006771: 40S ribosomal protein S15a [K02957]
* O6P43_011733: 40S ribosomal protein S16 [K02960]
* O6P43_003403: 40S ribosomal protein S16 [K02960]
* O6P43_031045: 40S ribosomal protein S16 [K02960]
* O6P43_021595: 40S ribosomal protein S16 [K02960]
* O6P43_008759: 40S ribosomal protein S17-like [K02962]
* O6P43_004874: 40S ribosomal protein S17-like [K02962]
* O6P43_008067: 40S ribosomal protein S18 [K02964]
* O6P43_008091: 40S ribosomal protein S18 [K02964]
* O6P43_003367: 40S ribosomal protein S18 [K02964]
* O6P43_004152: 40S ribosomal protein S18 [K02964]
* O6P43_004186: 40S ribosomal protein S18 [K02964]
* O6P43_021569: 40S ribosomal protein S18 [K02964]
* O6P43_009140: 40S ribosomal protein S19 [K02966]
* O6P43_009914: 40S ribosomal protein S19 [K02966]
* O6P43_004418: 40S ribosomal protein S19 [K02966]
* O6P43_004419: 40S ribosomal protein S19 [K02966]
* O6P43_029934: 40S ribosomal protein S20 [K02969]
* O6P43_026420: 40S ribosomal protein S21 [K02971]
* O6P43_003555: 40S ribosomal protein S21 [K02971]
* O6P43_021738: 40S ribosomal protein S21 [K02971]
* O6P43_000287: 40S ribosomal protein S23 [K02973]
* O6P43_010329: 40S ribosomal protein S23 [K02973]
* O6P43_028329: 40S ribosomal protein S23 [K02973]
* O6P43_006705: 40S ribosomal protein S23 [K02973]
* O6P43_007015: 40S ribosomal protein S24 [K02974]
* O6P43_007607: 40S ribosomal protein S24 [K02974]
* O6P43_010618: 40S ribosomal protein S24 [K02974]
* O6P43_011186: 40S ribosomal protein S24 [K02974]
* O6P43_000478: putative 40S ribosomal protein S25 [K02975]
* O6P43_001888: 40S ribosomal protein S25 [K02975]
* O6P43_028539: putative 40S ribosomal protein S25 [K02975]
* O6P43_011582: 40S ribosomal protein S25-like [K02975]
* O6P43_020111: 40S ribosomal protein S26 [K02976]
* O6P43_014831: 40S ribosomal protein S26 [K02976]
* O6P43_026207: 40S ribosomal protein S27 [K02978]
* O6P43_009768: 40S ribosomal protein S27 [K02978]
* O6P43_009769: 40S ribosomal protein S27 [K02978]
* O6P43_007307: Ribosomal protein S27a / Ubiquitin family protein [K02977]
* O6P43_025276: Ribosomal protein S27a / Ubiquitin family protein [K02977]
* O6P43_008940: Ribosomal protein S27a / Ubiquitin family protein [K02977]
* O6P43_010905: Ribosomal protein S27a / Ubiquitin family protein [K02977]
* O6P43_033183: Ribosomal protein S27a / Ubiquitin family protein [K02977]
* O6P43_009426: 40S ribosomal protein S28 [K02979]
* O6P43_020305: 40S ribosomal protein S28 [K02979]
* O6P43_020306: 40S ribosomal protein S28-like [K02979]
* O6P43_020589: 40S ribosomal protein S28-like [K02979]
* O6P43_030235: 40S ribosomal protein S28 [K02979]
* O6P43_005779: 40S ribosomal protein S28 [K02979]
* O6P43_023399: 40S ribosomal protein S28 [K02979]
* O6P43_011806: 40S ribosomal protein S29 [K02980]
* O6P43_018998: 40S ribosomal protein S29 [K02980]
* O6P43_031116: 40S ribosomal protein S29 [K02980]
* O6P43_016001: 40S ribosomal protein S29 [K02980]
* O6P43_007833: 40S ribosomal protein S30 [K02983]
* O6P43_003930: 40S ribosomal protein S30 [K02983]
* O6P43_034496: 40S ribosomal protein SA [K02998]
* O6P43_027496: 40S ribosomal protein SA [K02998]
* O6P43_018450: 40S ribosomal protein SA [K02998]
* O6P43_029601: Ribosomal protein [K02863]
* O6P43_035308: 50S ribosomal protein L2, chloroplastic [K02886]
* O6P43_035646: 50S ribosomal protein L2, chloroplastic [K02886]
* O6P43_035747: 50S ribosomal protein L2, chloroplastic [K02886]
* O6P43_026801: 50S ribosomal protein L3, chloroplastic [K02906]
* O6P43_003748: 50S ribosomal protein l3 [K02906]
* O6P43_021937: 50S ribosomal protein L3 [K02906]
* O6P43_017208: 50S ribosomal protein L4 [K02926]
* O6P43_013669: 50S ribosomal protein L4 [K02926]
* O6P43_031285: 50S ribosomal L4 [K02926]
* O6P43_027271: 50S ribosomal protein L5, chloroplastic [K02931]
* O6P43_000579: Ribosomal protein L6 family [K02933]
* O6P43_001933: ribosomal protein L6 family protein [K02933]
* O6P43_028680: Ribosomal protein L6 family [K02933]
* O6P43_011629: ribosomal protein L6 family protein [K02933]
* O6P43_024810: 50S ribosomal protein L7/L12 [K02935]
* O6P43_008952: 50S ribosomal protein L12, chloroplastic-like [K02935]
* O6P43_009325: 50S ribosomal protein L7/L12 [K02935]
* O6P43_026192: 50S ribosomal protein L7/L12 [K02935]
* O6P43_002582: 50S ribosomal protein l7 l12-like [K02935]
* O6P43_029809: 50S ribosomal protein L7/L12-like [K02935]
* O6P43_004634: 50S ribosomal protein L12, chloroplastic-like [K02935]
* O6P43_021543: 50S ribosomal protein L7/L12 [K02935]
* O6P43_005668: 50S ribosomal protein L7/L12 [K02935]
* O6P43_033665: 50S ribosomal protein L7/L12 [K02935]
* O6P43_028440: 50S ribosomal protein L9 [K02939]
* O6P43_014986: 50S ribosomal protein L9 [K02939]
* O6P43_020519: 50S ribosomal protein L10, chloroplastic-like [K02864]
* O6P43_006047: 50S ribosomal protein L10, chloroplastic-like [K02864]
* O6P43_024107: Ribosomal protein L11 [K02867]
* O6P43_033506: Ribosomal protein L11 [K02867]
* O6P43_001091: 50S ribosomal protein L13 [K02871]
* O6P43_001648: putative 50S ribosomal protein L13 [K02871]
* O6P43_029230: 50S ribosomal protein L13 [K02871]
* O6P43_029886: putative 50S ribosomal protein L13 [K02871]
* O6P43_034582: 50S ribosomal protein L14, chloroplastic [K02874]
* O6P43_034606: 50S ribosomal protein L14, chloroplastic [K02874]
* O6P43_034646: 50S ribosomal protein L14, chloroplastic [K02874]
* O6P43_034707: 50S ribosomal protein L14, chloroplastic [K02874]
* O6P43_034719: 50S ribosomal protein L14, chloroplastic [K02874]
* O6P43_034721: 50S ribosomal protein L14, chloroplastic [K02874]
* O6P43_034819: 50S ribosomal protein L14, chloroplastic [K02874]
* O6P43_034845: 50S ribosomal protein L14, chloroplastic [K02874]
* O6P43_034955: 50S ribosomal protein L14, chloroplastic [K02874]
* O6P43_034971: 50S ribosomal protein L14, chloroplastic [K02874]
* O6P43_034979: 50S ribosomal protein L14, chloroplastic [K02874]
* O6P43_034994: 50S ribosomal protein L14, chloroplastic [K02874]
* O6P43_035093: 50S ribosomal protein L14, chloroplastic [K02874]
* O6P43_035102: 50S ribosomal protein L14, chloroplastic [K02874]
* O6P43_035144: 50S ribosomal protein L14, chloroplastic [K02874]
* O6P43_035149: 50S ribosomal protein L14, chloroplastic [K02874]
* O6P43_035160: 50S ribosomal protein L14, chloroplastic [K02874]
* O6P43_035195: 50S ribosomal protein L14, chloroplastic [K02874]
* O6P43_035279: 50S ribosomal protein L14, chloroplastic [K02874]
* O6P43_035312: 50S ribosomal protein L14, chloroplastic [K02874]
* O6P43_035349: 50S ribosomal protein L14, chloroplastic [K02874]
* O6P43_035415: 50S ribosomal protein L14, chloroplastic [K02874]
* O6P43_035482: 50S ribosomal protein L14, chloroplastic [K02874]
* O6P43_035641: 50S ribosomal protein L14, chloroplastic [K02874]
* O6P43_035673: 50S ribosomal protein L14, chloroplastic [K02874]
* O6P43_035729: 50S ribosomal protein L14, chloroplastic [K02874]
* O6P43_035751: 50S ribosomal protein L14, chloroplastic [K02874]
* O6P43_035782: 50S ribosomal protein L14, chloroplastic [K02874]
* O6P43_012997: 50S ribosomal protein L14, chloroplastic [K02874]
* O6P43_032144: 50S ribosomal protein L14, chloroplastic [K02874]
* O6P43_002296: 50S ribosomal protein L15 [K02876]
* O6P43_012806: 50S ribosomal protein L15 [K02876]
* O6P43_032742: 50S ribosomal protein L15 [K02876]
* O6P43_034583: 50S ribosomal protein L16, chloroplastic [K02878]
* O6P43_034607: 50S ribosomal protein L16, chloroplastic [K02878]
* O6P43_034645: 50S ribosomal protein L16, chloroplastic [K02878]
* O6P43_034706: 50S ribosomal protein L16, chloroplastic [K02878]
* O6P43_034718: 50S ribosomal protein L16, chloroplastic [K02878]
* O6P43_034796: 50S ribosomal protein L16, chloroplastic [K02878]
* O6P43_034818: 50S ribosomal protein L16, chloroplastic [K02878]
* O6P43_034844: 50S ribosomal protein L16, chloroplastic [K02878]
* O6P43_034954: 50S ribosomal protein L16, chloroplastic [K02878]
* O6P43_034970: 50S ribosomal protein L16, chloroplastic [K02878]
* O6P43_034980: 50S ribosomal protein L16, chloroplastic [K02878]
* O6P43_034993: 50S ribosomal protein L16, chloroplastic [K02878]
* O6P43_035101: 50S ribosomal protein L16, chloroplastic [K02878]
* O6P43_035121: 50S ribosomal protein L16, chloroplastic [K02878]
* O6P43_035148: 50S ribosomal protein L16, chloroplastic [K02878]
* O6P43_035159: 50S ribosomal protein L16, chloroplastic [K02878]
* O6P43_035194: 50S ribosomal protein L16, chloroplastic [K02878]
* O6P43_035311: 50S ribosomal protein L16, chloroplastic [K02878]
* O6P43_035414: 50S ribosomal protein L16, chloroplastic [K02878]
* O6P43_035540: 50S ribosomal protein L16, chloroplastic [K02878]
* O6P43_035640: 50S ribosomal protein L16, chloroplastic [K02878]
* O6P43_035750: 50S ribosomal protein L16, chloroplastic [K02878]
* O6P43_035783: 50S ribosomal protein L16, chloroplastic [K02878]
* O6P43_035968: 50S ribosomal protein L16, chloroplastic [K02878]
* O6P43_020484: 50S ribosomal protein L17 [K02879]
* O6P43_030352: 50S ribosomal protein L17 [K02879]
* O6P43_023356: 50S ribosomal protein L17 [K02879]
* O6P43_003364: Ribosomal protein [K02881]
* O6P43_003767: 50S ribosomal protein L18 [K02881]
* O6P43_030007: 50S ribosomal protein L18-like [K02881]
* O6P43_024404: 50S ribosomal protein L19, chloroplastic [K02884]
* O6P43_000903: 50S ribosomal protein L19, chloroplastic-like [K02884]
* O6P43_034420: 50S ribosomal protein L20, chloroplastic [K02887]
* O6P43_025967: 50S ribosomal protein L20, chloroplastic [K02887]
* O6P43_025970: 50S ribosomal protein L20, chloroplastic [K02887]
* O6P43_008003: 50S ribosomal protein L21 [K02888]
* O6P43_003823: 50S ribosomal protein L21, related protein [K02888]
* O6P43_003826: 50S ribosomal protein L21 [K02888]
* O6P43_004086: 50S ribosomal protein L21, chloroplastic-like [K02888]
* O6P43_022006: 50S ribosomal protein L21, mitochondrial-like [K02888]
* O6P43_009321: 50S ribosomal protein L22, chloroplastic [K02890]
* O6P43_005260: 50S ribosomal protein L22, chloroplastic-like [K02890]
* O6P43_035676: 50S ribosomal protein L23, chloroplastic [K02892]
* O6P43_035939: 50S ribosomal protein L23, chloroplastic [K02892]
* O6P43_030465: 50S ribosomal protein L23 [K02892]
* O6P43_023202: 50S ribosomal protein L23 [K02892]
* O6P43_007006: 50S ribosomal L24 [K02895]
* O6P43_000869: 50S ribosomal protein L24 [K02895]
* O6P43_010608: 50S ribosomal L24 [K02895]
* O6P43_019298: 50S ribosomal L24 [K02895]
* O6P43_028971: 50S ribosomal L24-like protein [K02895]
* O6P43_024691: 50S ribosomal protein L25 [K02897]
* O6P43_009911: 50S ribosomal protein L25 [K02897]
* O6P43_033797: 50S ribosomal protein L25 [K02897]
* O6P43_001903: 50S ribosomal protein L27-like [K02899]
* O6P43_011596: 50S ribosomal protein L27-like [K02899]
* O6P43_031136: 50S ribosomal protein L27 [K02899]
* O6P43_003175: 50S ribosomal protein L28, chloroplastic [K02902]
* O6P43_015584: Ribosomal protein [K02902]
* O6P43_030470: 50S ribosomal L29, chloroplastic-like protein [K02904]
* O6P43_023193: 50S ribosomal protein L29, chloroplastic [K02904]
* O6P43_013657: 50S ribosomal protein L30 [K02907]
* O6P43_020803: 50S ribosomal protein L30 [K02907]
* O6P43_014560: 50S ribosomal protein L30 [K02907]
* O6P43_016198: 50S ribosomal protein L31 [K02909]
* O6P43_025497: Ribosomal protein L32 [K02911]
* O6P43_017501: 50S ribosomal protein L33 [K02913]
* O6P43_035624: 50S ribosomal protein L33, chloroplastic [K02913]
* O6P43_018329: Ribosomal protein L34 [K02914]
* O6P43_012755: 50S ribosomal protein L34, chloroplastic [K02914]
* O6P43_031917: 50S ribosomal protein L34, chloroplastic [K02914]
* O6P43_002960: 50S ribosomal protein L35 [K02916]
* O6P43_023103: Ribosomal protein [K02919]
* O6P43_008084: 60S ribosomal protein L3 [K02925]
* O6P43_004173: 60S ribosomal protein L3 [K02925]
* O6P43_031478: 60S ribosomal protein L3 [K02925]
* O6P43_010341: 60S ribosomal protein L4 [K02930]
* O6P43_006714: 60S ribosomal protein L4 [K02930]
* O6P43_017062: 60S ribosomal protein L5 [K02932]
* O6P43_025002: 60S ribosomal protein L5 [K02932]
* O6P43_033473: 60S ribosomal protein L5 [K02932]
* O6P43_001326: 60S ribosomal protein L6-like [K02934]
* O6P43_029499: 60S ribosomal protein L6 [K02934]
* O6P43_017877: 60S ribosomal protein L7 [K02937]
* O6P43_017954: 60S ribosomal protein L7 [K02937]
* O6P43_028001: 60S ribosomal protein L7 [K02937]
* O6P43_002792: 60S ribosomal protein L7 [K02937]
* O6P43_022379: 60S ribosomal protein L7 [K02937]
* O6P43_016716: putative 60S ribosomal protein L7a [K02936]
* O6P43_023542: 60S ribosomal protein L7a-like [K02936]
* O6P43_030698: 60S ribosomal protein L7a-like [K02936]
* O6P43_024853: 60S ribosomal protein L8 [K02938]
* O6P43_000881: 60S ribosomal protein L8 [K02938]
* O6P43_000886: 60S ribosomal protein L2 [K02938]
* O6P43_033623: 60S ribosomal protein L2 [K02938]
* O6P43_020045: 60S ribosomal protein L9 [K02940]
* O6P43_014899: 60S ribosomal protein L9 [K02940]
* O6P43_020069: 60S ribosomal protein L10 [K02866]
* O6P43_014173: 60S ribosomal protein L10 [K02866]
* O6P43_014866: 60S ribosomal protein L10 [K02866]
* O6P43_000467: Ribosomal protein [K02865]
* O6P43_028529: Ribosomal protein [K02865]
* O6P43_005946: Ribosomal protein [K02865]
* O6P43_000835: 60S ribosomal protein L11 [K02868]
* O6P43_028929: 60S ribosomal protein L11 [K02868]
* O6P43_008628: 60S ribosomal protein L12 [K02870]
* O6P43_000326: 60S ribosomal protein L12 [K02870]
* O6P43_010298: 60S ribosomal protein L12 [K02870]
* O6P43_028371: 60S ribosomal protein L12 [K02870]
* O6P43_005039: 60S ribosomal protein L12 [K02870]
* O6P43_006669: 60S ribosomal protein L12 [K02870]
* O6P43_013525: 60S ribosomal protein L13 [K02873]
* O6P43_021329: 60S ribosomal protein L13 [K02873]
* O6P43_016857: putative 60S ribosomal protein L13a [K02872]
* O6P43_026625: putative 60S ribosomal protein L13a [K02872]
* O6P43_020023: putative 60S ribosomal protein L13a [K02872]
* O6P43_020030: putative 60S ribosomal protein L13a [K02872]
* O6P43_010484: 60S ribosomal protein L14 [K02875]
* O6P43_003191: 60S ribosomal protein L14 [K02875]
* O6P43_021401: 60S ribosomal protein L14 [K02875]
* O6P43_006878: 60S ribosomal protein L14 [K02875]
* O6P43_024360: Ribosomal protein L15 [K02877]
* O6P43_003845: Ribosomal protein L15 [K02877]
* O6P43_022031: Ribosomal protein L15 [K02877]
* O6P43_023866: 60S ribosomal protein L17 [K02880]
* O6P43_008813: 60S ribosomal protein L17 [K02880]
* O6P43_030590: 60S ribosomal protein L17 [K02880]
* O6P43_004812: putative 60S ribosomal protein L17 [K02880]
* O6P43_007190: putative 60S ribosomal protein L18 [K02883]
* O6P43_007468: putative 60S ribosomal protein L18 [K02883]
* O6P43_010793: putative 60S ribosomal protein L18 [K02883]
* O6P43_011078: 60S ribosomal protein L18-like [K02883]
* O6P43_012955: 60S ribosomal protein L18a [K02882]
* O6P43_014775: 60S ribosomal protein L18a [K02882]
* O6P43_032113: 60S ribosomal protein L18a [K02882]
* O6P43_007207: Ribosomal protein L19 [K02885]
* O6P43_010815: Ribosomal protein L19 [K02885]
* O6P43_003596: Ribosomal protein L19 [K02885]
* O6P43_021788: Ribosomal protein L19 [K02885]
* O6P43_005194: Ribosomal protein L19 [K02885]
* O6P43_009445: 60S ribosomal L21-like protein [K02889]
* O6P43_005799: 60S ribosomal L21-like protein [K02889]
* O6P43_007178: 60S ribosomal protein L22-2 [K02891]
* O6P43_007478: 60S ribosomal protein L22-2 [K02891]
* O6P43_010781: 60S ribosomal protein L22-2 [K02891]
* O6P43_011085: 60S ribosomal protein L22-2-like [K02891]
* O6P43_010460: Ribosomal protein [K02894]
* O6P43_003160: Ribosomal protein [K02894]
* O6P43_006851: Ribosomal protein [K02894]
* O6P43_000249: 60S ribosomal protein L23a-like [K02893]
* O6P43_000250: 60S ribosomal protein L23a-like [K02893]
* O6P43_028283: 60S ribosomal protein L23a-like [K02893]
* O6P43_012386: 60S ribosomal protein L23a-like [K02893]
* O6P43_031159: 60S ribosomal protein L23A [K02893]
* O6P43_031635: 60S ribosomal protein L23a-like [K02893]
* O6P43_034205: 60S ribosomal protein L24 [K02896]
* O6P43_024222: 60S ribosomal L24 [K02896]
* O6P43_009497: 60S ribosomal protein L24 [K02896]
* O6P43_009522: Ribosomal protein L24e-related protein [K02896]
* O6P43_000429: putative 60S ribosomal protein L24 [K02896]
* O6P43_028486: Ribosomal protein L24e family protein [K02896]
* O6P43_005864: 60S ribosomal protein L24 [K02896]
* O6P43_033909: 60S ribosomal protein L26-1 [K02898]
* O6P43_024551: 60S ribosomal protein L26-1 [K02898]
* O6P43_001185: 60S ribosomal protein L27 [K02901]
* O6P43_029329: 60S ribosomal protein L27 [K02901]
* O6P43_020666: 60S ribosomal protein L27 [K02901]
* O6P43_014385: 60S ribosomal protein L27 [K02901]
* O6P43_025247: putative 60S ribosomal protein L27a [K02900]
* O6P43_030833: 60S ribosomal protein L27A [K02900]
* O6P43_022667: 60S ribosomal protein L27A [K02900]
* O6P43_033210: 60S ribosomal protein L27A [K02900]
* O6P43_018127: 60S ribosomal L28-like protein [K02903]
* O6P43_018274: 60S ribosomal L28-like protein [K02903]
* O6P43_027673: 60S ribosomal L28-like protein [K02903]
* O6P43_021829: 60S ribosomal protein L29 [K02905]
* O6P43_020857: 60S ribosomal protein L30 [K02908]
* O6P43_014602: 60S ribosomal protein L30 [K02908]
* O6P43_007831: 60S ribosomal protein L31 [K02910]
* O6P43_000120: 60S ribosomal protein L31 [K02910]
* O6P43_001336: 60S ribosomal protein L31 [K02910]
* O6P43_029515: 60S ribosomal protein L31 [K02910]
* O6P43_003929: 60S ribosomal protein L31 [K02910]
* O6P43_016965: 60S ribosomal protein L32-1-like [K02912]
* O6P43_026738: 60S ribosomal protein L32-1-like [K02912]
* O6P43_012890: 60S ribosomal protein L32-1 [K02912]
* O6P43_032077: 60S ribosomal protein L32-1 [K02912]
* O6P43_009081: 60S ribosomal protein L34 [K02915]
* O6P43_025460: 60S ribosomal protein L34 [K02915]
* O6P43_004490: 60S ribosomal protein L34 [K02915]
* O6P43_033021: 60S ribosomal protein L34 [K02915]
* O6P43_009382: 60S ribosomal protein L35 [K02918]
* O6P43_010376: 60S ribosomal protein L35 [K02918]
* O6P43_005729: 60S ribosomal protein L35 [K02918]
* O6P43_006754: 60S ribosomal protein L35 [K02918]
* O6P43_016884: 60S ribosomal protein L35a [K02917]
* O6P43_026660: 60S ribosomal protein L35a [K02917]
* O6P43_020310: 60S ribosomal protein L35a [K02917]
* O6P43_017620: 60S ribosomal protein L36 [K02920]
* O6P43_008197: 60S ribosomal protein L36 [K02920]
* O6P43_004287: 60S ribosomal protein L36 [K02920]
* O6P43_018148: Ribosomal protein L37 [K02922]
* O6P43_027768: Ribosomal protein L37 [K02922]
* O6P43_019305: Ribosomal protein L37 [K02922]
* O6P43_015539: Ribosomal protein L37 [K02922]
* O6P43_034017: 60S ribosomal protein L37a [K02921]
* O6P43_017178: 60S ribosomal protein L37a [K02921]
* O6P43_024430: 60S ribosomal protein L37a [K02921]
* O6P43_026880: 60S ribosomal protein L37a [K02921]
* O6P43_007781: 60S ribosomal protein L38 [K02923]
* O6P43_000051: 60S ribosomal protein L38 [K02923]
* O6P43_028089: 60S ribosomal protein L38 [K02923]
* O6P43_003021: 60S ribosomal protein L39 [K02924]
* O6P43_009596: Ubiquitin [K02927]
* O6P43_019983: Ubiquitin [K02927]
* O6P43_014951: Ubiquitin [K02927]
* O6P43_003184: 60S ribosomal protein L44 [K02929]
* O6P43_012295: 60S ribosomal protein L44 [K02929]
* O6P43_021395: 60S ribosomal protein L44 [K02929]
* O6P43_031582: 60S ribosomal protein L44 [K02929]
* O6P43_008964: 60S acidic ribosomal protein P0 [K02941]
* O6P43_014014: 60S acidic ribosomal protein P0 [K02941]
* O6P43_009688: 60S acidic ribosomal protein P1-like [K02942]
* O6P43_027434: 60S acidic ribosomal protein P1 [K02942]
* O6P43_002828: 60S acidic ribosomal protein P3 [K02942]
* O6P43_020003: 60S acidic ribosomal protein P1 [K02942]
* O6P43_021463: 60S acidic ribosomal protein family [K02942]
* O6P43_014932: putative 60S acidic ribosomal protein P1 [K02942]
* O6P43_022346: 60S acidic ribosomal protein P3-like [K02942]
* O6P43_009541: 60S acidic ribosomal protein [K02943]
* O6P43_000444: 60S acidic ribosomal protein [K02943]
* O6P43_028501: 60S acidic ribosomal protein [K02943]
* O6P43_005912: 60S acidic ribosomal protein family [K02943]
